Organism: Schaalia dentiphila ATCC 17982. Proteins placed by automatic annotation (unreviewed entries).

Member: tRNA (guanine(46)-N(7))-methyltransferase (EC 2.1.1.33). Genes: trmB (ACTODO_01824, A7BDS9)
  guanosine(46) in tRNA + S-adenosyl-L-methionine = N(7)-methylguanosine(46) in tRNA + S-adenosyl-L-homocysteine [RHEA:42708]

Pathway: N(7)-methylguanine-tRNA biosynthesis (trna modification) in Schaalia dentiphila ATCC 17982.
